# Ascorbate and aldarate metabolism - Candidatus Planktophila sulfonica
KEGG pathway psuf00053
Organism: Candidatus Planktophila sulfonica (Prokaryotes > Bacteria > Actinomycetota > Planktophila)
Projected from a reference pathway through KEGG orthologs, so not all of it need apply to this organism.
Class: Metabolism > Carbohydrate metabolism

[Reactions]
* UDP-glucose => UDP-glucuronate. UDP-glucose + H2O + 2 NAD+ <=> UDP-glucuronate + 2 NADH + 2 H+ (R00286, EC 1.1.1.22). Catalysed by UDPglucose 6-dehydrogenase: A1sIA56_05145.
* L-Galactose => L-Galactono-1,4-lactone. L-Galactose + NAD+ <=> L-Galactono-1,4-lactone + NADH + H+ (R07675, EC 1.1.1.122). Catalysed by D-threo-aldose 1-dehydrogenase: A1sIA56_05785.
* 2,5-Dioxopentanoate <=> 2-Oxoglutarate. 2,5-Dioxopentanoate + NADP+ + H2O <=> 2-Oxoglutarate + NADPH + H+ (R00264, EC 1.2.1.26). Catalysed by 2,5-dioxopentanoate dehydrogenase: A1sIA56_03710.
* 2-Dehydro-3-deoxy-D-xylonate <=> 2,5-Dioxopentanoate. 2-Dehydro-3-deoxy-D-xylonate <=> 2,5-Dioxopentanoate + H2O (R09186, EC 4.2.1.141). Catalysed by 2-dehydro-3-deoxy-D-arabinonate dehydratase: A1sIA56_05795.
